# Valine, leucine and isoleucine degradation - Euhalothece natronophila
KEGG pathway enn00280
Organism: Euhalothece natronophila (Prokaryotes > Bacteria > Cyanobacteriota > Euhalothece)
Genes are placed on KEGG's reference pathway by orthology. The organism may not use every step.
Only part of this genome's gene assignments is listed here.
Class: Metabolism > Amino acid metabolism

Reactions:
  L-Leucine <=> 4-Methyl-2-oxopentanoate. L-Leucine + 2-Oxoglutarate <=> 4-Methyl-2-oxopentanoate + L-Glutamate (R01090, EC 2.6.1.42). Catalysed by branched-chain amino acid aminotransferase: FRE64_11185.
  Enzyme N6-(dihydrolipoyl)lysine => Enzyme N6-(lipoyl)lysine. Enzyme N6-(dihydrolipoyl)lysine + NAD+ <=> Enzyme N6-(lipoyl)lysine + NADH + H+ (R07618, EC 1.8.1.4). Catalysed by dihydrolipoyl dehydrogenase: lpdA (FRE64_11715).
  (S)-3-Hydroxyisobutyrate <=> (S)-Methylmalonate semialdehyde. (S)-3-Hydroxyisobutyrate + NAD+ <=> (S)-Methylmalonate semialdehyde + NADH + H+ (R05066, EC 1.1.1.31). Catalysed by 3-hydroxyisobutyrate dehydrogenase: FRE64_04080.
  (S)-Methylmalonate semialdehyde => Methylmalonate. (S)-Methylmalonate semialdehyde + NAD+ + H2O <=> Methylmalonate + NADH + H+ (R03869, EC 1.2.1.3). Catalysed by aldehyde dehydrogenase (NAD+): FRE64_11660.
  L-Valine <=> 3-Methyl-2-oxobutanoic acid. L-Valine + 2-Oxoglutarate <=> 3-Methyl-2-oxobutanoic acid + L-Glutamate (R01214, EC 2.6.1.42). Catalysed by branched-chain amino acid aminotransferase: FRE64_11185.
  L-Isoleucine <=> (S)-3-Methyl-2-oxopentanoic acid. L-Isoleucine + 2-Oxoglutarate <=> (S)-3-Methyl-2-oxopentanoic acid + L-Glutamate (R02199, EC 2.6.1.42). Catalysed by branched-chain amino acid aminotransferase: FRE64_11185.
